Organism: Planktosalinus lacus. Proteins placed by automatic annotation (unreviewed entries).

Sub-pathway: UDP-alpha-D-glucuronate from UDP-alpha-D-glucose
Step 1 of 1: UDP-glucose 6-dehydrogenase (EC 1.1.1.22). Genes: GCM10011312_00460 (A0A8J2Y797)
  UDP-alpha-D-glucose + 2 NAD(+) + H2O = UDP-alpha-D-glucuronate + 2 NADH + 3 H(+) [RHEA:23596]

Pathway: UDP-alpha-D-glucuronate biosynthesis (nucleotide-sugar biosynthesis) in Planktosalinus lacus.
